Organism: Stenotrophomonas maltophilia K279a. Proteins placed by automatic annotation (unreviewed entries).

Sub-pathway: isocitrate from oxaloacetate
Step 1 of 2: citrate synthase (unknown stereospecificity) (EC 2.3.3.16); citrate (Si)-synthase (EC 2.3.3.1). Genes: gltA (Smlt3835, B2FSI7)
  oxaloacetate + acetyl-CoA + H2O = citrate + CoA + H(+) [RHEA:16845]
Step 1 of 2: citrate synthase (unknown stereospecificity) (EC 2.3.3.16); citrate (Si)-synthase (EC 2.3.3.1); 2-methylcitrate synthase (EC 2.3.3.5). Genes: prpC (Smlt3609, B2FQH7)
  oxaloacetate + acetyl-CoA + H2O = citrate + CoA + H(+) [RHEA:16845]
  propanoyl-CoA + oxaloacetate + H2O = (2S,3S)-2-methylcitrate + CoA + H(+) [RHEA:23780]
Step 2 of 2: aconitate hydratase (EC 4.2.1.3). Genes: acn (Smlt2241, B2FQ93)
  citrate = D-threo-isocitrate [RHEA:10336]
Step 2 of 2: aconitate hydratase (EC 4.2.1.3); 2-methylisocitrate dehydratase (EC 4.2.1.99). Genes: acnB (Smlt2245, B2FQ97)
  citrate = D-threo-isocitrate [RHEA:10336]
  (2S,3R)-3-hydroxybutane-1,2,3-tricarboxylate = 2-methyl-cis-aconitate + H2O [RHEA:17941]

Sub-pathway: succinate from succinyl-CoA (ligase route)
Step 1 of 1: succinate--CoA ligase (ADP-forming) (EC 6.2.1.5); succinate--CoA ligase (GDP-forming) (EC 6.2.1.4). Genes: sucD (Smlt3752, B2FRS2)
  succinate + ATP + CoA = succinyl-CoA + ADP + phosphate [RHEA:17661]
  GTP + succinate + CoA = succinyl-CoA + GDP + phosphate [RHEA:22120]

Sub-pathway: fumarate from succinate (eukaryal route)
Step 1 of 1: succinate dehydrogenase (EC 1.3.5.1). Genes: sdhA (Smlt1798, B2FL86)
  a quinone + succinate = fumarate + a quinol [RHEA:40523]

Sub-pathway: (S)-malate from fumarate
Step 1 of 1: fumarate hydratase (EC 4.2.1.2). Genes: fumC (Smlt3191, B2FLC7)
  (S)-malate = fumarate + H2O [RHEA:12460]

Not placed at a step:
Other members. Genes: sdhD (Smlt1797, B2FL85)

Pathway: tricarboxylic acid cycle (carbohydrate metabolism) in Stenotrophomonas maltophilia K279a.
